# Degradation of flavonoids - Chloracidobacterium sp. MS 40/45
KEGG pathway chlo00946
Organism: Chloracidobacterium sp. MS 40/45 (Prokaryotes > Bacteria > Acidobacteriota > Chloracidobacterium)
Genes are placed on KEGG's reference pathway by orthology. The organism may not use every step.
Class: Metabolism > Biosynthesis of other secondary metabolites

Reactions
Daidzin => Daidzein. Daidzin + H2O <=> Daidzein + beta-D-Glucose (R13051, EC 3.2.1.21). Catalysed by beta-glucosidase: J8C02_01505.
Genistin => Genistein. Genistin + H2O <=> Genistein + beta-D-Glucose (R13052, EC 3.2.1.21). Catalysed by beta-glucosidase: J8C02_01505.
Isoquercitrin => Quercetin. Isoquercitrin + H2O <=> Quercetin + beta-D-Glucose (R13065, EC 3.2.1.21). Catalysed by beta-glucosidase: J8C02_01505.
Naringenin 7-O-beta-D-glucoside => Naringenin. Naringenin 7-O-beta-D-glucoside + H2O <=> Naringenin + beta-D-Glucose (R13081, EC 3.2.1.21). Catalysed by beta-glucosidase: J8C02_01505.
